# DNA damage response > nonhomologous end-joining (NHEJ) repair > KU-helicase-associated DNA exonuclease (WEX)

Organism: Beta vulgaris
Source: MapMan bin assignment (PLAZA 5.0)

Genes assigned to this bin (1):
- EL10Ac3g07455

Identifier: 14.4.2
Parent bin: DNA damage response > nonhomologous end-joining (NHEJ) repair
